Pathway: Bacterial chemotaxis - Myxococcus sp. MxC21-1
KEGG pathway myx02030
Organism: Myxococcus sp. MxC21-1 (Prokaryotes > Bacteria > Myxococcota > Myxococcus)
Projected from a reference pathway through KEGG orthologs, so not all of it need apply to this organism.
Class: Cellular Processes > Cell motility

Chemotaxis is the process by which cells sense chemical gradients in their environment and then move towards more favorable conditions. In chemotaxis, events at the receptors control autophosphorylation of the CheA histidine kinase, and the phosphohistidine is the substrate for the response regulator CheY, which catalyzes the transfer of the phosphoryl group to a conserved aspartate. The resulting CheY-P can interact with the switch mechanism in the motor. This interaction causes a change in behavior, such as in direction or speed of rotation of flagella.

[Interactions and regulation (reference wiring, genes placed by orthology)]
Key: -> activation, -| inhibition, => induced expression, =| repressed expression, --- binding, -+- dissociation, ..> indirect effect, -/- lost interaction, ... state change.
QEG98_37355 [cheA] -> QEG98_01550 [cheY] group (QEG98_01550 [cheY], QEG98_25655 [cheY], QEG98_25700 [cheY], QEG98_33040 [cheY], QEG98_33175 [cheY], QEG98_33245 [cheY], QEG98_37365 [cheY], QEG98_39010 [cheY]); cheB group (cheB, QEG98_22100 [cheB], QEG98_25660 [cheB], QEG98_26515 [cheB], QEG98_33120 [cheB]) (phosphorylation)
cheB group -> QEG98_01345 [mcp] group (QEG98_01345 [mcp], QEG98_05050 [mcp], QEG98_14530 [mcp], QEG98_37380 [mcp], QEG98_38880 [mcp]) (demethylation, inhibition)
QEG98_01345 [mcp] group -> the complex of QEG98_14225 [cheW] group (QEG98_14225 [cheW], QEG98_22120 [cheW], QEG98_25685 [cheW], QEG98_25690 [cheW], QEG98_27950 [cheW], QEG98_37370 [cheW], QEG98_38855 [cheW], QEG98_38985 [cheW]) + QEG98_37355 [cheA]
QEG98_01550 [cheY] group -+- QEG98_37350 [cheC]
QEG98_04115 [cheR] group (QEG98_04115 [cheR], QEG98_14230 [cheR], QEG98_22095 [cheR], QEG98_25665 [cheR], QEG98_26520 [cheR], QEG98_38930 [cheR], QEG98_39735 [cheR]) -> QEG98_01345 [mcp] group (methylation, inhibition)

[Genes]
QEG98_01345: cache domain-containing protein [K03406]
QEG98_05050: methyl-accepting chemotaxis protein [K03406]
QEG98_14530: methyl-accepting chemotaxis protein [K03406]
QEG98_37380: HAMP domain-containing methyl-accepting chemotaxis protein [K03406]
QEG98_38880: methyl-accepting chemotaxis protein [K03406]
QEG98_37355: chemotaxis protein CheA [K03407; EC 2.7.13.3]
QEG98_14225: chemotaxis protein CheW [K03408]
QEG98_22120: chemotaxis protein CheW [K03408]
QEG98_25685: chemotaxis protein CheW [K03408]
QEG98_25690: chemotaxis protein CheW [K03408]
QEG98_27950: chemotaxis protein CheW [K03408]
QEG98_37370: CheW domain-containing protein [K03408]
QEG98_38855: chemotaxis protein CheW [K03408]
QEG98_38985: chemotaxis protein CheW [K03408]
QEG98_01550: response regulator [K03413]
QEG98_25655: response regulator [K03413]
QEG98_25700: response regulator [K03413]
QEG98_33040: response regulator [K03413]
QEG98_33175: response regulator [K03413]
QEG98_33245: response regulator [K03413]
QEG98_37365: response regulator [K03413]
QEG98_39010: response regulator [K03413]
QEG98_37350: chemotaxis protein CheC [K03410]
QEG98_22100: chemotaxis protein CheB [K03412; EC 3.1.1.61, 3.5.1.44]
QEG98_25660: chemotaxis response regulator protein-glutamate methylesterase [K03412; EC 3.1.1.61, 3.5.1.44]
QEG98_26515: chemotaxis protein CheB [K03412; EC 3.1.1.61, 3.5.1.44]
cheB (QEG98_27905): chemotaxis-specific protein-glutamate methyltransferase CheB [K03412; EC 3.1.1.61, 3.5.1.44]
QEG98_33120: chemotaxis protein CheB [K03412; EC 3.1.1.61, 3.5.1.44]
cheB (QEG98_38925): chemotaxis-specific protein-glutamate methyltransferase CheB [K03412; EC 3.1.1.61, 3.5.1.44]
QEG98_04115: CheR family methyltransferase [K00575; EC 2.1.1.80]
QEG98_14230: CheR family methyltransferase [K00575; EC 2.1.1.80]
QEG98_22095: CheR family methyltransferase [K00575; EC 2.1.1.80]
QEG98_25665: protein-glutamate O-methyltransferase CheR [K00575; EC 2.1.1.80]
QEG98_26520: CheR family methyltransferase [K00575; EC 2.1.1.80]
QEG98_38930: protein-glutamate O-methyltransferase CheR [K00575; EC 2.1.1.80]
QEG98_39735: CheR family methyltransferase [K00575; EC 2.1.1.80]
